Organism: Manihot esculenta
Source: MapMan bin assignment (MapMan store resource 540) (part 2 of 2)

G-Lectin families, continued:
- manes.16g019100
- LOC110622769 (putative receptor protein kinase ZmPK1)
- LOC110602253 (G-type lectin S-receptor-like serine/threonine-protein kinase At4g27290)
- LOC110628577 (G-type lectin S-receptor-like serine/threonine-protein kinase At4g03230)
- LOC110599725 (G-type lectin S-receptor-like serine/threonine-protein kinase At4g27290)
- manes.16g018300
- manes.16g018600
- LOC110602250 (G-type lectin S-receptor-like serine/threonine-protein kinase At4g27290)
- LOC110602854 (uncharacterized LOC110602854)
- LOC110624618 (putative receptor protein kinase ZmPK1)
- LOC110602251 (G-type lectin S-receptor-like serine/threonine-protein kinase At4g27290)
- LOC110618222 (putative receptor protein kinase ZmPK1)
- LOC110604825 (G-type lectin S-receptor-like serine/threonine-protein kinase SD2-5)
- LOC110603199 (G-type lectin S-receptor-like serine/threonine-protein kinase SD2-5)
- LOC110606007 (G-type lectin S-receptor-like serine/threonine-protein kinase At1g34300)
- LOC110617329 (G-type lectin S-receptor-like serine/threonine-protein kinase RKS1)
- LOC110630721 (G-type lectin S-receptor-like serine/threonine-protein kinase RKS1)
- manes.s039800
- LOC122721462 (G-type lectin S-receptor-like serine/threonine-protein kinase At4g03230)
- manes.16g018500
- LOC110612113 (G-type lectin S-receptor-like serine/threonine-protein kinase At4g27290)
- LOC110617090 (putative receptor protein kinase ZmPK1)
- LOC110605310 (G-type lectin S-receptor-like serine/threonine-protein kinase At4g27290)
- LOC110617180 (G-type lectin S-receptor-like serine/threonine-protein kinase RKS1)
- manes.06g028900
- LOC110605041 (G-type lectin S-receptor-like serine/threonine-protein kinase At1g11410)
- LOC110609361 (G-type lectin S-receptor-like serine/threonine-protein kinase At1g34300)
- manes.03g119100
- LOC110603738 (G-type lectin S-receptor-like serine/threonine-protein kinase SD2-5)
- manes.06g011200
- LOC110605308 (receptor-like serine/threonine-protein kinase SD1-8)
- LOC110612119 (G-type lectin S-receptor-like serine/threonine-protein kinase At4g27290)
- manes.11g007900
- manes.15g107300
- LOC110608763 (G-type lectin S-receptor-like serine/threonine-protein kinase At5g35370)
- LOC110617179 (G-type lectin S-receptor-like serine/threonine-protein kinase RKS1)
- LOC110604564 (G-type lectin S-receptor-like serine/threonine-protein kinase At4g03230)
- LOC110613551 (G-type lectin S-receptor-like serine/threonine-protein kinase SD2-5)
- manes.s039900
- LOC110631197 (probable receptor-like protein kinase At5g20050)
- LOC110617184 (G-type lectin S-receptor-like serine/threonine-protein kinase At1g11410)
- LOC110606352 (putative receptor protein kinase ZmPK1)
- manes.s040300
- LOC110630351 (G-type lectin S-receptor-like serine/threonine-protein kinase At2g19130)

Subgroup 18 (37):
- LOC110603744 (wall-associated receptor kinase 2)
- LOC110606446 (wall-associated receptor kinase-like 14)
- LOC110606816 (wall-associated receptor kinase-like 22)
- LOC110608835 (wall-associated receptor kinase 2)
- LOC110609734 (putative wall-associated receptor kinase-like 16)
- LOC110609928 (wall-associated receptor kinase 2)
- LOC110613360 (wall-associated receptor kinase-like 1)
- LOC110613361 (wall-associated receptor kinase-like 22)
- LOC110613362 (wall-associated receptor kinase-like 22)
- LOC110613364 (wall-associated receptor kinase-like 22)
- LOC110613366 (wall-associated receptor kinase-like 22)
- LOC110618597 (wall-associated receptor kinase-like 20)
- LOC110618819 (wall-associated receptor kinase-like 20)
- LOC110620082 (wall-associated receptor kinase-like 20)
- LOC110620342 (wall-associated receptor kinase-like 20)
- LOC110620637 (wall-associated receptor kinase-like 20)
- LOC110621481 (wall-associated receptor kinase-like 20)
- LOC110623719 (wall-associated receptor kinase-like 20)
- LOC110625581 (wall-associated receptor kinase-like 8)
- LOC110625583 (wall-associated receptor kinase-like 8)
- LOC110625584 (wall-associated receptor kinase-like 8)
- LOC110625585 (wall-associated receptor kinase-like 22)
- LOC110625587 (wall-associated receptor kinase-like 22)
- LOC110625794 (wall-associated receptor kinase-like 8)
- LOC110625795 (wall-associated receptor kinase-like 8)
- LOC110625850 (wall-associated receptor kinase 2)
- LOC110626938 (wall-associated receptor kinase-like 22)
- LOC110627431 (wall-associated receptor kinase-like 14)
- LOC110630275 (wall-associated receptor kinase-like 1)
- manes.01g013000
- manes.02g170200
- manes.02g170400
- manes.02g170500
- manes.02g170600
- manes.04g099500
- manes.05g166400
- manes.18g084400

Subgroup 19 (7):
- LOC110624026 (putative serine/threonine-protein kinase-like protein CCR3)
- LOC110605987 (serine/threonine-protein kinase-like protein CCR4)
- LOC110619974 (serine/threonine-protein kinase-like protein CCR1)
- LOC110618591 (putative serine/threonine-protein kinase-like protein CCR3)
- LOC110625819 (serine/threonine-protein kinase-like protein ACR4)
- LOC110621390 (putative serine/threonine-protein kinase-like protein CCR3)
- LOC110609198 (serine/threonine-protein kinase-like protein CCR4)

Subgroup 20 (2):
- LOC110600452 (C-type lectin receptor-like tyrosine-protein kinase At1g52310)
- LOC110617631 (C-type lectin receptor-like tyrosine-protein kinase At1g52310)

URK families (5):
- LOC110604975 (probable serine/threonine-protein kinase PBL22)
- LOC110623927 (probable receptor-like protein kinase At1g49730)
- LOC110615850 (probably inactive receptor-like protein kinase At2g46850)
- LOC110628384 (probable receptor-like protein kinase At2g23200)
- LOC110626182 (probable receptor-like protein kinase At1g49730)

Subgroup 23 (48):
LOC110622393, LOC110623986, LOC110605800, LOC110600038, LOC110604167, LOC110599611, LOC110627037, LOC110618888, LOC110603367, LOC110612786, LOC110599721, LOC110616476, LOC110631300, LOC110609677, LOC110600003, LOC110628408, LOC110627828, LOC110626811, LOC110624468, LOC110628204, LOC110623888, LOC110623996, LOC110617756, LOC110630264, LOC110610243,
LOC110613083, LOC110600187, LOC110622747, LOC110622430, manes.s099200, LOC110617757, LOC110621678, LOC110628702, LOC110617512, LOC110623187, LOC110616990, LOC110603328, LOC110628580, LOC110619750, LOC110599840, manes.14g019300, LOC110600457, LOC110606909, LOC110620227, LOC110611018, LOC110617932, LOC110629048, LOC110629883

Subgroup 24 (58):
- LOC110616777 (uncharacterized LOC110616777)
- LOC110618020 (uncharacterized LOC110618020)
- LOC110628157 (dual specificity protein kinase shkD)
- LOC110618211 (serine/threonine/tyrosine-protein kinase HT1)
- LOC110620754 (serine/threonine-protein kinase CTR1)
- LOC110603758 (serine/threonine/tyrosine-protein kinase HT1)
- LOC110618049 (uncharacterized LOC110618049)
- LOC110604485 (serine/threonine/tyrosine-protein kinase HT1)
- LOC110616183 (serine/threonine-protein kinase STY13)
- LOC110613182 (serine/threonine-protein kinase STY13)
- LOC110620260 (serine/threonine-protein kinase STY17)
- LOC110609850 (serine/threonine-protein kinase STY17)
- LOC110599602 (uncharacterized LOC110599602)
- LOC110618278 (probable serine/threonine-protein kinase SIS8)
- LOC110599939 (serine/threonine-protein kinase STY13)
- LOC110615682 (serine/threonine-protein kinase CTR1)
- LOC110606622 (serine/threonine-protein kinase STY46)
- LOC110615697 (integrin-linked protein kinase 1)
- LOC110602238 (serine/threonine-protein kinase STY13)
- LOC110603659 (serine/threonine/tyrosine-protein kinase HT1)
- LOC110608742 (probable serine/threonine-protein kinase SIS8)
- LOC110602103 (integrin-linked protein kinase 1)
- LOC110629954 (serine/threonine-protein kinase STY13)
- LOC110601517 (serine/threonine-protein kinase STY13)
- LOC110620666 (serine/threonine-protein kinase EDR1)
- LOC110613331 (serine/threonine-protein kinase STY46)
- LOC110602261 (serine/threonine-protein kinase STY13)
- LOC110620733 (serine/threonine-protein kinase STY13)
- LOC110615523 (integrin-linked protein kinase 1)
- LOC110623502 (integrin-linked protein kinase 1)
- LOC110611733 (serine/threonine-protein kinase STY13)
- manes.01g258200
- LOC110601681 (calcium/calmodulin-regulated receptor-like kinase 1)
- LOC110617672 (serine/threonine-protein kinase STY13)
- LOC110620996 (serine/threonine-protein kinase STY13)
- LOC110600286 (probable serine/threonine-protein kinase SIS8)
- LOC110613295 (serine/threonine-protein kinase CTR1)
- LOC110604747 (serine/threonine-protein kinase STY13)
- LOC110604233 (probable serine/threonine-protein kinase SIS8)
- LOC110622999 (serine/threonine-protein kinase EDR1)
- LOC110611210 (serine/threonine-protein kinase EDR1)
- LOC110622924 (serine/threonine-protein kinase STY13)
- LOC110606506 (serine/threonine-protein kinase STY8)
- LOC110624662 (serine/threonine-protein kinase CTR1)
- LOC110599999 (serine/threonine/tyrosine-protein kinase HT1)
- LOC110603287 (serine/threonine-protein kinase STY46)
- LOC110608543 (integrin-linked protein kinase 1)
- manes.s025400
- LOC110612349 (uncharacterized LOC110612349)
- LOC110601564 (raf homolog serine/threonine-protein kinase Raf)
- LOC110601027 (serine/threonine-protein kinase EDR1)
- LOC110623506 (serine/threonine-protein kinase CTR1)
- LOC110628407 (uncharacterized LOC110628407)
- LOC110604695 (integrin-linked protein kinase 1)
- LOC110626126 (integrin-linked protein kinase 1)
- LOC110600276 (serine/threonine-protein kinase STY13)
- LOC110630733 (serine/threonine-protein kinase STY13)
- LOC110609359 (serine/threonine-protein kinase STY13)

MLK families (5):
- LOC110622070 (mitogen-activated protein kinase kinase kinase 7)
- LOC110626099 (mitogen-activated protein kinase kinase kinase 7)
- manes.16g122800
- LOC110611823 (E3 ubiquitin-protein ligase KEG)
- manes.04g112200

Subgroup 26 (7):
- LOC110603119 (inactive protein kinase SELMODRAFT_444075)
- LOC110606925 (inactive protein kinase SELMODRAFT_444075)
- LOC110610702 (inactive protein kinase SELMODRAFT_444075)
- LOC110613533 (inactive protein kinase SELMODRAFT_444075)
- LOC110614871 (inactive protein kinase SELMODRAFT_444075)
- LOC110626003 (inactive protein kinase SELMODRAFT_444075)
- LOC110631198 (inactive protein kinase SELMODRAFT_444075)

Receptor-like (1):
LOC110623370

Receptor-like (4):
- LOC110614242 (calmodulin-binding receptor-like cytoplasmic kinase 2)
- LOC110615284 (calmodulin-binding receptor-like cytoplasmic kinase 2)
- LOC110604468 (calmodulin-binding receptor-like cytoplasmic kinase 1)
- LOC110599635 (calmodulin-binding receptor-like cytoplasmic kinase 3)

Receptor-like (13):
- LOC110600454 (probable receptor-like protein kinase At2g42960)
- LOC110601072 (probable receptor-like serine/threonine-protein kinase At4g34500)
- LOC110604644 (probable receptor-like serine/threonine-protein kinase At4g34500)
- LOC110606921 (probable serine/threonine-protein kinase At1g01540)
- LOC110609124 (probable receptor-like protein kinase At2g42960)
- LOC110610848 (probable receptor-like protein kinase At5g18500)
- LOC110614473 (probable serine/threonine-protein kinase At1g01540)
- LOC110615205 (probable serine/threonine-protein kinase At1g01540)
- LOC110618145 (probable serine/threonine-protein kinase At1g01540)
- LOC110621263 (probable receptor-like protein kinase At2g42960)
- LOC110622884 (probable receptor-like protein kinase At2g42960)
- LOC110627728 (probable serine/threonine-protein kinase At1g01540)
- LOC110629821 (probable serine/threonine-protein kinase At1g01540)

Receptor-like (19):
- LOC110603167 (probable serine/threonine-protein kinase PBL7)
- LOC110614909 (PTI1-like tyrosine-protein kinase 1)
- LOC110623642 (receptor-like cytosolic serine/threonine-protein kinase RBK2)
- LOC110611157 (receptor-like cytosolic serine/threonine-protein kinase RBK2)
- LOC110628371 (probable receptor-like serine/threonine-protein kinase At5g57670)
- LOC110606168 (cysteine-rich receptor-like protein kinase 26)
- LOC110614947 (receptor-like cytosolic serine/threonine-protein kinase RBK2)
- LOC110602538 (receptor-like cytosolic serine/threonine-protein kinase RBK2)
- LOC110599713 (probable serine/threonine-protein kinase PBL7)
- LOC110627479 (receptor-like cytosolic serine/threonine-protein kinase RBK1)
- LOC110609470 (probable receptor-like serine/threonine-protein kinase At5g57670)
- LOC110626307 (pto-interacting protein 1)
- LOC110629086 (receptor-like cytosolic serine/threonine-protein kinase RBK1)
- LOC110618599 (receptor-like cytosolic serine/threonine-protein kinase RBK2)
- LOC110617023 (probable receptor-like serine/threonine-protein kinase At5g57670)
- LOC110616876 (probable receptor-like serine/threonine-protein kinase At5g57670)
- manes.s090200
- LOC110606462 (serine/threonine-protein kinase PBL34)
- LOC110630998 (probable receptor-like serine/threonine-protein kinase At5g57670)

RLCK-VII receptor-like families (63):
LOC110600256 LOC110600650 LOC110601740 LOC110602196 LOC110602722 LOC110603117 LOC110603152 LOC110603528 LOC110603747 LOC110605354 LOC110605485 LOC110605648 LOC110606760 LOC110608580 LOC110608687 LOC110609078 LOC110609134 LOC110609363 LOC110609742 LOC110610252 LOC110610363 LOC110611337 LOC110611542 LOC110612719 LOC110612990
LOC110613254 LOC110613953 LOC110614674 LOC110615025 LOC110615630 LOC110615922 LOC110616017 LOC110618197 LOC110619402 LOC110619426 LOC110619428 LOC110619647 LOC110619708 LOC110620528 LOC110620778 LOC110622774 LOC110622858 LOC110623557 LOC110624015 LOC110624410 LOC110624413 LOC110624479 LOC110624816 LOC110625870 LOC110625889
LOC110626063 LOC110626972 LOC110626995 LOC110628302 LOC110628892 LOC110629810 LOC110630113 LOC122723303 manes.05g098400 manes.08g105500 manes.s023500 manes.s035500 manes.s079000

RLCK-VIII receptor-like families (7):
LOC110626872, LOC110625760, LOC110622369, LOC110615890, LOC110613894, LOC110613625, LOC110620429

RLCK-IX receptor-like families (22):
LOC110599734 LOC110601054 LOC110603106 LOC110608951 LOC110610539 LOC110610562 LOC110611050 LOC110611788 LOC110613391 LOC110613782 LOC110614122 LOC110614316 LOC110614952 LOC110615391 LOC110615422 LOC110616978 LOC110616989 LOC110625153 LOC110625440 LOC110626536 LOC110626668 LOC110628000

Subgroup 34 (5):
- LOC110609488 (probable leucine-rich repeat receptor-like protein kinase At5g63930)
- LOC110614421 (somatic embryogenesis receptor kinase 2)
- LOC110618261 (probable LRR receptor-like serine/threonine-protein kinase At5g10290)
- LOC110628591 (LRR receptor-like serine/threonine-protein kinase GSO1)
- LOC110631081 (probable leucine-rich repeat receptor-like protein kinase At5g63930)

Receptor-like (4):
LOC110610895 LOC110602895 LOC110626006 LOC110613243

Receptor-like (4):
LOC110612743, LOC110617254, LOC110625861, manes.05g043100

Receptor-like (10):
- LOC110606580 (serine/threonine-protein kinase BSK1)
- LOC110609307 (serine/threonine-protein kinase BSK5)
- LOC110609329 (serine/threonine-protein kinase BSK7)
- LOC110615594 (serine/threonine-protein kinase BSK3)
- LOC110615635 (serine/threonine-protein kinase BSK2)
- LOC110615696 (serine/threonine-protein kinase BSK1)
- LOC110617899 (serine/threonine-protein kinase BSK5)
- LOC110623420 (serine/threonine-protein kinase BSK6)
- LOC110626542 (serine/threonine-protein kinase BSK1)
- LOC110627598 (serine/threonine-protein kinase BSK7)

Receptor-like (4):
LOC110626828, manes.14g155800, LOC110616997, LOC110618244

Receptor-like (2):
- LOC110616870 (rust resistance kinase Lr10)
- LOC110618046 (rust resistance kinase Lr10)

Subgroup 42 (8):
LOC110602966 LOC110604492 LOC110605122 LOC110613900 LOC110618092 LOC110623811 LOC110626218 LOC110629320

LRR-VI families (14):
LOC110624837 LOC110604716 LOC110607039 LOC110609733 LOC110616298 LOC110617605 LOC110617245 LOC110604639 LOC110602924 LOC110619295 LOC110630974 LOC110602448 LOC110624439 LOC110622833

Subgroup 44 (11):
LOC110603846, LOC110605140, LOC110609341, LOC110612896, LOC110614993, LOC110617001, LOC110619506, LOC110621700, LOC110622103, manes.05g167100, manes.s017300

LRR-VIII families (24):
LOC110609234 LOC110612070 LOC110603752 LOC110613733 LOC110620125 LOC110604051 LOC110600025 LOC110617372 LOC110605178 manes.03g092300 LOC110617548 LOC110600207 LOC110617304 LOC110609233 LOC110604049 LOC110611355 LOC110620359 manes.16g044500 LOC110620645 LOC110621985 LOC110607162 LOC110605179 LOC110603621 LOC110611354

Subgroup 46 (8):
- LOC110599963 (receptor protein kinase TMK1)
- LOC110601122 (receptor protein kinase TMK1)
- LOC110605246 (receptor protein kinase TMK1)
- LOC110620040 (receptor-like kinase TMK3)
- LOC110622640 (receptor-like kinase TMK3)
- LOC110626825 (receptor-like kinase TMK4)
- LOC110627155 (receptor-like kinase TMK4)
- manes.02g079200

MapMan bin: Protein modification > phosphorylation > TKL protein kinase superfamily
Identifier: 18.4.1
Parent bin: Protein modification > phosphorylation
Child terms with annotated genes: Protein modification > phosphorylation > TKL protein kinase superfamily > protein kinase (LRR-I) (8); Protein modification > phosphorylation > TKL protein kinase superfamily > LRR-X protein kinase families (22); Protein modification > phosphorylation > TKL protein kinase superfamily > protein kinase (LRR-XI) (43); Protein modification > phosphorylation > TKL protein kinase superfamily > protein kinase (LRR-XII) (77); Protein modification > phosphorylation > TKL protein kinase superfamily > LRR-XIII protein kinase families (7); Protein modification > phosphorylation > TKL protein kinase superfamily > protein kinase (LRR-XIV) (3); Protein modification > phosphorylation > TKL protein kinase superfamily > protein kinase (LRR-XV) (8); Protein modification > phosphorylation > TKL protein kinase superfamily > protein kinase (CrlRLK1) (34); Protein modification > phosphorylation > TKL protein kinase superfamily > protein kinase (DUF26) (32); Protein modification > phosphorylation > TKL protein kinase superfamily > protein kinase (Extensin) (11); Protein modification > phosphorylation > TKL protein kinase superfamily > protein kinase (L-lectin) (46); Protein modification > phosphorylation > TKL protein kinase superfamily > protein kinase (LRR-II) (18); Protein modification > phosphorylation > TKL protein kinase superfamily > protein kinase (LRK10-1-like) (9); Protein modification > phosphorylation > TKL protein kinase superfamily > protein kinase (LysM) (20); Protein modification > phosphorylation > TKL protein kinase superfamily > protein kinase (PERK) (10); Protein modification > phosphorylation > TKL protein kinase superfamily > protein kinase (RKF3) (6); Protein modification > phosphorylation > TKL protein kinase superfamily > G-Lectin protein kinase families (79); Protein modification > phosphorylation > TKL protein kinase superfamily > protein kinase (WAK/WAKL) (37); Protein modification > phosphorylation > TKL protein kinase superfamily > protein kinase (Crinkly-like) (7); Protein modification > phosphorylation > TKL protein kinase superfamily > protein kinase (C-Lectin) (2); Protein modification > phosphorylation > TKL protein kinase superfamily > URK kinase families (5); Protein modification > phosphorylation > TKL protein kinase superfamily > protein kinase (LRR-III) (48); Protein modification > phosphorylation > TKL protein kinase superfamily > protein kinase (MAP3K-RAF) (58); Protein modification > phosphorylation > TKL protein kinase superfamily > MLK protein kinase families (5); Protein modification > phosphorylation > TKL protein kinase superfamily > protein kinase (PERK-related) (7); Protein modification > phosphorylation > TKL protein kinase superfamily > receptor-like protein kinase (RLCK-II) (1); Protein modification > phosphorylation > TKL protein kinase superfamily > receptor-like protein kinase (RLCK-IV) (4); Protein modification > phosphorylation > TKL protein kinase superfamily > receptor-like protein kinase (RLCK-V) (13); Protein modification > phosphorylation > TKL protein kinase superfamily > receptor-like protein kinase (RLCK-VI) (19); Protein modification > phosphorylation > TKL protein kinase superfamily > RLCK-VII receptor-like protein kinase families (63); Protein modification > phosphorylation > TKL protein kinase superfamily > RLCK-VIII receptor-like protein kinase families (7); Protein modification > phosphorylation > TKL protein kinase superfamily > RLCK-IX receptor-like protein kinase families (22); Protein modification > phosphorylation > TKL protein kinase superfamily > protein kinase (LRR-IV) (5); Protein modification > phosphorylation > TKL protein kinase superfamily > receptor-like protein kinase (RLCK-X) (4); Protein modification > phosphorylation > TKL protein kinase superfamily > receptor-like protein kinase (RLCK-XI) (4); Protein modification > phosphorylation > TKL protein kinase superfamily > receptor-like protein kinase (RLCK-XII) (10); Protein modification > phosphorylation > TKL protein kinase superfamily > receptor-like protein kinase (RLCK-XV) (4); Protein modification > phosphorylation > TKL protein kinase superfamily > receptor-like protein kinase (RLCK-Os) (2); Protein modification > phosphorylation > TKL protein kinase superfamily > protein kinase (LRR-V) (8); Protein modification > phosphorylation > TKL protein kinase superfamily > LRR-VI protein kinase families (14); Protein modification > phosphorylation > TKL protein kinase superfamily > protein kinase (LRR-VII) (11); Protein modification > phosphorylation > TKL protein kinase superfamily > LRR-VIII protein kinase families (24); Protein modification > phosphorylation > TKL protein kinase superfamily > protein kinase (LRR-IX) (8)
